Glutamine biosynthesis in Calditerrivibrio nitroreducens DSM 19672

Genome GCF_000183405.1 (Deferribacterota); 6 of 6 orthologous groups present.

- GdhA, Glutamate dehydrogenase (COG0334; EC 1.4.1.2;EC 1.4.1.4): CALNI_RS10085 (WP_283804933.1, 331 aa), CALNI_RS11545 (WP_283804927.1, 63 aa)
- GlnA, Glutamine synthetase (COG0174; EC 6.3.1.2): CALNI_RS08000 (WP_013451704.1, 470 aa)
- GltB1, Glutamate synthase domain 1 (COG0067; EC 1.4.1.13): CALNI_RS00830 (WP_013450300.1, 368 aa)
- GltB2, Glutamate synthase domain 2 (COG0069; EC 1.4.1.13): CALNI_RS00835 (WP_013450301.1, 547 aa)
- GltB3, Glutamate synthase domain 3 (COG0070; EC 1.4.1.13): CALNI_RS00840 (WP_013450302.1, 776 aa)
- GltD, NADPH-dependent glutamate synthase small chain (COG0493; EC 1.4.1.13): CALNI_RS00840 (WP_013450302.1, 776 aa), CALNI_RS09435 (WP_013451984.1, 646 aa), CALNI_RS10090 (WP_013452093.1, 638 aa)
